EMBL GEMs Desulforegula conservatrix Mb1Pa: Transport, Outer Membrane
Organism: Desulforegula conservatrix Mb1Pa
21 reactions and 10 genes.
The model file names no subsystems; reactions are grouped by the subsystem or pathway that their identifiers have in BiGG, VMH, KEGG or MetaCyc, so a group may be only a fragment of its pathway.

1. 3-methylbutanoic acid transport via diffusion (extracellular to periplasm)
   3-Methylbutanoic acid [extracellular space] <-> 3-Methylbutanoic acid [periplasm]
   Genes: WP_027360482.1 or WP_084156224.1

2. Arsenate transporter (extracellular to periplasm)
   Arsenate [extracellular space] <-> Arsenate [periplasm]
   Genes: WP_027360482.1 or WP_084156224.1

3. Butanol transport via diffusion (extracellular to periplasm)
   Butanol [extracellular space] <-> Butanol [periplasm]
   Genes: WP_027360482.1 or WP_084156224.1

4. Fatty acid (dodecanoate) transport via facilitated irreversible diffusion (extracellular to periplasm)
   Dodecanoate (n-C12:0) [extracellular space] -> Dodecanoate (n-C12:0) [periplasm]
   Genes: WP_027357691.1 or WP_027358925.1 or WP_027359284.1 or WP_051284034.1

5. Guanine transport via diffusion (extracellular to periplasm)
   Guanine [extracellular space] <-> Guanine [periplasm]
   Genes: WP_027360482.1 or WP_084156224.1

6. Hexadecanoate transport via facilitated irreversible diffusion (extracellular to periplasm)
   Hexadecanoate (n-C16:0) [extracellular space] -> Hexadecanoate (n-C16:0) [periplasm]
   Genes: WP_027357691.1 or WP_027358925.1 or WP_027359284.1 or WP_051284034.1

7. Hexadecenoate transport via facilitated irreversible diffusion (extracellular to periplasm)
   Hexadecenoate (n-C16:1) [extracellular space] -> Hexadecenoate (n-C16:1) [periplasm]
   Genes: WP_027357691.1 or WP_027358925.1 or WP_027359284.1 or WP_051284034.1

8. 4-hydroxyphenylacetate transport via diffusion (extracellular to periplasm)
   4-Hydroxyphenylacetate [extracellular space] <-> 4-Hydroxyphenylacetate [periplasm]

9. Isobutyrate transport via diffusion (extracellular to periplasm)
   Isobutyrate [extracellular space] <-> Isobutyrate [periplasm]
   Genes: WP_027360482.1 or WP_084156224.1

10. KDO(2)-lipid IV A transport via vector (periplasm to extracellular)
   KDO(2)-lipid IV(A) [periplasm] -> KDO(2)-lipid IV(A) [extracellular space]

11. Octadecanoate transport via facilitated irreversible diffusion (extracellular to periplasm)
   Octadecanoate (n-C18:0) [extracellular space] -> Octadecanoate (n-C18:0) [periplasm]
   Genes: WP_027357691.1 or WP_027358925.1 or WP_027359284.1 or WP_051284034.1

12. Octadecenoate (n-C18:1) transport via facilitated irreversible diffusion (extracellular to periplasm)
   Octadecenoate (n-C18:1) [extracellular space] -> Octadecenoate (n-C18:1) [periplasm]
   Genes: WP_027357691.1 or WP_027358925.1 or WP_027359284.1 or WP_051284034.1

13. Oxalate:Formate antiporter (extracellular to periplasm)
   Oxalate [extracellular space] <-> Oxalate [periplasm]
   Genes: WP_027360482.1 or WP_084156224.1

14. Toluene  outer membrane porin transport
   Toluene [extracellular space] <-> Toluene [periplasm]
   Genes: WP_027360482.1 or WP_084156224.1

15. Tetradecanoate transport via facilitated irreversible diffusion (extracellular to periplasm)
   Tetradecanoate (n-C14:0) [extracellular space] -> Tetradecanoate (n-C14:0) [periplasm]
   Genes: WP_027357691.1 or WP_027358925.1 or WP_027359284.1 or WP_051284034.1

16. Tetradecenoate transport via facilitated irreversible diffusion (extracellular to periplasm)
   Tetradecenoate (n-C14:1) [extracellular space] -> Tetradecenoate (n-C14:1) [periplasm]
   Genes: WP_027357691.1 or WP_027358925.1 or WP_027359284.1 or WP_051284034.1

17. Uridine transport via diffusion (extracellular to periplasm)
   Uridine [extracellular space] <-> Uridine [periplasm]

18. Novobiocin transport via diffusion (extracellular to periplasm)
   Novobiocin [extracellular space] <-> Novobiocin [periplasm]
   Genes: none (spontaneous)

19. Novobiocin transport via TolC system
   H+ [periplasm] + Novobiocin [periplasm] -> H+ [cytosol] + Novobiocin [extracellular space]
   Genes: (WP_027357878.1 and WP_084156245.1 and WP_084156279.1) or (WP_027359574.1 and WP_084156245.1 and WP_084156279.1)

20. Rifampin transport via diffusion (extracellular to periplasm)
   Rifampin [extracellular space] <-> Rifampin [periplasm]
   Genes: none (spontaneous)

21. Rifampin transport via TolC system
   H+ [periplasm] + Rifampin [periplasm] -> H+ [cytosol] + Rifampin [extracellular space]
   Genes: (WP_027357878.1 and WP_084156245.1 and WP_084156279.1) or (WP_027359574.1 and WP_084156245.1 and WP_084156279.1)

Genes: WP_027360482.1, WP_084156224.1, WP_027357691.1, WP_027358925.1, WP_027359284.1, WP_051284034.1, WP_027357878.1, WP_084156245.1, WP_084156279.1, WP_027359574.1